# Histidine metabolism - Thermacetogenium phaeum
KEGG pathway tpz00340
Organism: Thermacetogenium phaeum (Prokaryotes > Bacteria > Clostridia > Thermacetogenium)
Genes are placed on KEGG's reference pathway by orthology. The organism may not use every step.
Class: Metabolism > Amino acid metabolism

Histidine biosynthesis, PRPP => histidine (module M00026, complete in this genome)
Step 1: 5-Phospho-alpha-D-ribose 1-diphosphate <=> 1-(5-Phospho-D-ribosyl)-ATP. 1-(5-Phospho-D-ribosyl)-ATP + Diphosphate <=> ATP + 5-Phospho-alpha-D-ribose 1-diphosphate (R01071, EC 2.4.2.17). Catalysed by ATP phosphoribosyltransferase: hisG (Tph_c08820); ATP phosphoribosyltransferase regulatory subunit: hisZ (Tph_c08810).
Step 2: 1-(5-Phospho-D-ribosyl)-ATP => Phosphoribosyl-AMP. 1-(5-Phospho-D-ribosyl)-ATP + H2O <=> Phosphoribosyl-AMP + Diphosphate (R04035, EC 3.6.1.31). Catalysed by phosphoribosyl-AMP cyclohydrolase / phosphoribosyl-ATP pyrophosphohydrolase: hisI (Tph_c08880).
Step 3: Phosphoribosyl-AMP => 5-(5-Phospho-D-ribosylaminoformimino)-1-(5-phosphoribosyl)-imidazole-4-carboxamide. Phosphoribosyl-AMP + H2O <=> 5-(5-Phospho-D-ribosylaminoformimino)-1-(5-phosphoribosyl)-imidazole-4-carboxamide (R04037, EC 3.5.4.19). Catalysed by phosphoribosyl-AMP cyclohydrolase / phosphoribosyl-ATP pyrophosphohydrolase: hisI.
Step 4: 5-(5-Phospho-D-ribosylaminoformimino)-1-(5-phosphoribosyl)-imidazole-4-carboxamide <=> N-(5'-Phospho-D-1'-ribulosylformimino)-5-amino-1-(5''-phospho-D-ribosyl)-4-imidazolecarboxamide (R04640, EC 5.3.1.16). Catalysed by phosphoribosylformimino-5-aminoimidazole carboxamide ribotide isomerase: hisA (Tph_c08860).
Step 5: N-(5'-Phospho-D-1'-ribulosylformimino)-5-amino-1-(5''-phospho-D-ribosyl)-4-imidazolecarboxamide => D-erythro-1-(Imidazol-4-yl)glycerol 3-phosphate. N-(5'-Phospho-D-1'-ribulosylformimino)-5-amino-1-(5''-phospho-D-ribosyl)-4-imidazolecarboxamide + L-Glutamine <=> D-erythro-1-(Imidazol-4-yl)glycerol 3-phosphate + 1-(5'-Phosphoribosyl)-5-amino-4-imidazolecarboxamide + L-Glutamate (R04558, EC 4.3.2.10). Catalysed by imidazole glycerol-phosphate synthase subunit HisF: hisF (Tph_c08870); imidazole glycerol-phosphate synthase subunit HisH: hisH (Tph_c08850).
Step 6: D-erythro-1-(Imidazol-4-yl)glycerol 3-phosphate => 3-(Imidazol-4-yl)-2-oxopropyl phosphate. D-erythro-1-(Imidazol-4-yl)glycerol 3-phosphate <=> 3-(Imidazol-4-yl)-2-oxopropyl phosphate + H2O (R03457, EC 4.2.1.19). Catalysed by imidazoleglycerol-phosphate dehydratase: hisB (Tph_c08840).
Step 7: 3-(Imidazol-4-yl)-2-oxopropyl phosphate <=> L-Histidinol phosphate. L-Histidinol phosphate + 2-Oxoglutarate <=> 3-(Imidazol-4-yl)-2-oxopropyl phosphate + L-Glutamate (R03243, EC 2.6.1.9). Catalysed by histidinol-phosphate aminotransferase: hisC (Tph_c15020).
Step 8: L-Histidinol phosphate => L-Histidinol. L-Histidinol phosphate + H2O <=> L-Histidinol + Orthophosphate (R03013, EC 3.1.3.15). Catalysed by histidinol-phosphatase (PHP family): hisK (Tph_c20810), hisJ (Tph_c09740).
Step 9: L-Histidinol => L-Histidinal. L-Histidinol + NAD+ <=> L-Histidinal + NADH + H+ (R03012, EC 1.1.1.23). Catalysed by histidinol dehydrogenase: hisD (Tph_c08830).
Step 10: L-Histidinal => L-Histidine. L-Histidinal + H2O + NAD+ <=> L-Histidine + NADH + H+ (R01163, EC 1.1.1.23). Catalysed by histidinol dehydrogenase: hisD.

Histidine degradation, histidine => N-formiminoglutamate => glutamate (module M00045, complete in this genome)
Step 1: L-Histidine => Urocanate. L-Histidine <=> Urocanate + Ammonia (R01168, EC 4.3.1.3). Catalysed by histidine ammonia-lyase: hutH (Tph_c20460).
Step 2: Urocanate => 4-Imidazolone-5-propanoate. 4-Imidazolone-5-propanoate <=> Urocanate + H2O (R02914, EC 4.2.1.49). Catalysed by urocanate hydratase: hutU (Tph_c20340).
Step 3: 4-Imidazolone-5-propanoate => N-Formimino-L-glutamate. 4-Imidazolone-5-propanoate + H2O <=> N-Formimino-L-glutamate (R02288, EC 3.5.2.7). Catalysed by imidazolonepropionase: hutI (Tph_c20450).
Step 4: N-Formimino-L-glutamate => N-Formyl-L-glutamate. Reaction R02286. No gene is listed for this step.
Step 5: N-Formyl-L-glutamate => L-Glutamate. Reaction R00525. No gene is listed for this step.
* Alternative to steps 4-5: N-Formimino-L-glutamate <=> L-Glutamate. 5-Formiminotetrahydrofolate + L-Glutamate <=> Tetrahydrofolate + N-Formimino-L-glutamate (R02287, EC 2.1.2.5). Catalysed by glutamate formiminotransferase / 5-formyltetrahydrofolate cyclo-ligase: ftcd (Tph_c20440).

Further reactions
* Imidazole-4-acetaldehyde => Imidazole-4-acetate. Imidazole-4-acetaldehyde + NAD+ + H2O <=> Imidazole-4-acetate + NADH + H+ (R04065, EC 1.2.1.3). Catalysed by aldehyde dehydrogenase (NAD+): aldA (Tph_c21630).

Modules complete in this genome
* Histidine biosynthesis, PRPP => histidine (M00026)
* Histidine degradation, histidine => N-formiminoglutamate => glutamate (M00045)
